L-ascorbate biosynthesis in Fragaria x ananassa

Class: Cofactor biosynthesis. Proteins placed by automatic annotation (unreviewed entries).

Other members. Genes: Q8L8A9
